Viral life cycle - HIV-1 - Serratia entomophila
KEGG pathway senp03250
Organism: Serratia entomophila (Prokaryotes > Bacteria > Enterobacteria > Serratia)
Genes are placed on KEGG's reference pathway by orthology. The organism may not use every step.
Only part of this genome's gene assignments is listed here.
Class: Genetic Information Processing > Information processing in viruses

Genes:
- ppiA (KHA73_00790): peptidyl-prolyl cis-trans isomerase A (cyclophilin A) [K03767; EC 5.2.1.8]
